Metabolic network rhea_PYRFU of Pyrococcus furiosus (strain ATCC 43587 / DSM 3638 / JCM 8422 / Vc1): one group of reactions.

- argininosuccinate lyase: H(+) + fumarate + L-arginine <=> Argininosuccinic acid [generic compartment 1]. Genes: argH
- imidazole glycerol-phosphate synthase: 5-amino-1-(5-phospho-beta-D-ribosyl)imidazole-4-carboxamide + D-erythro-1-(imidazol-4-yl)glycerol 3-phosphate + H(+) + L-glutamate <=> 5-[(5-phospho-1-deoxy-D-ribulos-1-ylimino)methylamino]-1-(5-phospho-beta-D-ribosyl)imidazole-4-carboxamide + L-glutamine [generic compartment 1]. Genes: hisH or hisF
- pyridoxal 5'-phosphate synthase (glutamine hydrolyzing): aldehydo-D-ribose 5-phosphate + D-glyceraldehyde 3-phosphate + L-glutamine <=> pyridoxal 5'-phosphate + H(+) + L-glutamate + phosphate + 3 H2O [generic compartment 1]. Genes: pdxT or pdxS

Group: Lyases: carbon-nitrogen lyases (EC 4.3)
